Pyridoxine 5'-phosphate biosynthesis in Tropilaelaps mercedesae

Class: Cofactor biosynthesis. Proteins placed by automatic annotation (unreviewed entries).

Sub-pathway: pyridoxine 5'-phosphate from D-erythrose 4-phosphate
Step 3 of 5: phosphoserine transaminase (EC 2.6.1.52). Genes: BIW11_06564 (A0A1V9XXI8)
  O-phospho-L-serine + 2-oxoglutarate = 3-phosphooxypyruvate + L-glutamate [RHEA:14329]
  4-(phosphooxy)-L-threonine + 2-oxoglutarate = (R)-3-hydroxy-2-oxo-4-phosphooxybutanoate + L-glutamate [RHEA:16573]
